Iron-sulfur cluster biosynthesis in Caviibacterium pharyngocola

Class: Cofactor biosynthesis. Proteins placed by automatic annotation (unreviewed entries).

Member: cysteine desulfurase (EC 2.8.1.7). Genes: iscS (CVP04_06370, A0A2M8RVS3)
  (sulfur carrier)-H + L-cysteine = (sulfur carrier)-SH + L-alanine [RHEA:43892]
